# Photosynthesis > photorespiration > hydroxypyruvate reductase activities > peroxisomal hydroxypyruvate reductase (HPR1)

Organism: Manihot esculenta
Source: MapMan bin assignment (MapMan store resource 540)

Genes assigned to this bin (1):
- LOC110614212 (glycerate dehydrogenase)

Identifier: 1.3.6.1
Parent bin: Photosynthesis > photorespiration > hydroxypyruvate reductase activities
